Chlorophyll biosynthesis in Neotabrizicola shimadae

Class: Porphyrin-containing compound metabolism. Proteins placed by automatic annotation (unreviewed entries).

Member: magnesium-protoporphyrin IX monomethyl ester (oxidative) cyclase (EC 1.14.13.81). Genes: acsF (JO391_16305, A0A8G1ECK6)
  Mg-protoporphyrin IX 13-monomethyl ester + 3 NADPH + 3 O2 + 2 H(+) = 3,8-divinyl protochlorophyllide a + 3 NADP(+) + 5 H2O [RHEA:33235]
Member: 3,8-divinyl protochlorophyllide a 8-vinyl-reductase (NADPH) (EC 1.3.1.75). Genes: JO391_16245 (A0A8G0ZV90)
  protochlorophyllide a + NADP(+) = 3,8-divinyl protochlorophyllide a + NADPH + H(+) [RHEA:48884]
